Pentose phosphate pathway in Sphingomonas koreensis

Class: Carbohydrate degradation. Proteins placed by automatic annotation (unreviewed entries).

Sub-pathway: D-glyceraldehyde 3-phosphate and beta-D-fructose 6-phosphate from D-ribose 5-phosphate and D-xylulose 5-phosphate (non-oxidative stage)
Step 2 of 3: transaldolase (EC 2.2.1.2). Genes: tal (BRX40_08020, A0A1L6J8X0), tal (BRX40_22210, A0A1L6JHL8)
  D-sedoheptulose 7-phosphate + D-glyceraldehyde 3-phosphate = D-erythrose 4-phosphate + beta-D-fructose 6-phosphate [RHEA:17053]

Sub-pathway: D-ribulose 5-phosphate from D-glucose 6-phosphate (oxidative stage)
Step 1 of 3: glucose-6-phosphate dehydrogenase (NADP(+)) (EC 1.1.1.49); glucose-6-phosphate dehydrogenase [NAD(P)(+)] (EC 1.1.1.363). Genes: zwf (BRX40_15155, A0A1L6JCE0), zwf (BRX40_22220, A0A1L6JHB4)
  D-glucose 6-phosphate + NADP(+) = 6-phospho-D-glucono-1,5-lactone + NADPH + H(+) [RHEA:15841]
Step 2 of 3: 6-phosphogluconolactonase (EC 3.1.1.31). Genes: pgl (BRX40_15160, A0A1L6JCG2)
  6-phospho-D-glucono-1,5-lactone + H2O = 6-phospho-D-gluconate + H(+) [RHEA:12556]

Not placed at a step:
Other members. Genes: BRX40_22215 (A0A1L6JHF7)
